# Enzyme classification > EC_4 lyases > EC_4.4 carbon-sulfur lyase

Organism: Zostera marina
Source: MapMan bin assignment (PLAZA 5.0)

Genes assigned to this bin (1):
- Zosma06g03290

Identifier: 50.4.4
Parent bin: Enzyme classification > EC_4 lyases
